MapMan bin: Protein modification > phosphorylation > CAMK protein kinase superfamily > PEP carboxylase kinase (PPCK)
Species: Zea mays
Database: MapMan bin assignment (PLAZA 5.0)
Identifier: 18.4.5.7
Parent bin: Protein modification > phosphorylation > CAMK protein kinase superfamily

Genes assigned to this bin (1):
- LOC606483 (phosphoenolpyruvate carboxylase kinase 1)
